Pathway: Vancomycin resistance - Staphylococcus saprophyticus
KEGG pathway ssp01502
Organism: Staphylococcus saprophyticus (Prokaryotes > Bacteria > Bacilli > Staphylococcus)
Projected from a reference pathway through KEGG orthologs, so not all of it need apply to this organism.
Class: Human Diseases > Drug resistance: antimicrobial

Genes:
- SSP0800: D-alanine-D-alanine ligase [K01921; EC 6.3.2.4]
- SSP0807: alanine racemase [K01775; EC 5.1.1.1]
- SSP1351: alanine racemase 2 [K01775; EC 5.1.1.1]
- SSP0801: UDP-N-acetylmuramyl pentapeptide synthase [K01929; EC 6.3.2.10]
- SSP1589: phospho-N-muramic acid-pentapeptide translocase [K01000; EC 2.7.8.13]
- SSP1321: UDP-N-acetylglucosamine--N-acetylmuramyl-pentapeptide pyrophosphoryl-undecaprenol N-acetylglucosamine transferase [K02563; EC 2.4.1.227]
- SSP0884: putative D-alanyl-D-alanine carboxypeptidase [K07260; EC 3.4.17.14]
